Organism: Rattus norvegicus (translated from human by orthology)

Regulation collected from pathway and interaction resources:
Phosphorylation at Thr261 by Mapk14 [SIGNOR; PMID 11741533]
Phosphorylation at Ser264 by Mapk14 [SIGNOR; PMID 11741533]
Phosphorylation at Thr297 by Mapk14 [SIGNOR; PMID 11741533]
Phosphorylation at Ser569 by Akt1 [PhosphoSite, SIGNOR; PMID 17554339]; Akt2 [SIGNOR; PMID 17554339]; Akt2 [PhosphoSite, SIGNOR; PMID 17554339]

Target: Ppargc1a
Identifier: Q9QYK2
Protein name: Peroxisome proliferator-activated receptor gamma coactivator 1-alpha